Nitrogen metabolism in Colletotrichum incanum

Class: Energy metabolism. Proteins placed by automatic annotation (unreviewed entries).

Member: glutamate synthase (NADH) (EC 1.4.1.14). Genes: CI238_08803 (A0A167E975)
  2 L-glutamate + NAD(+) = L-glutamine + 2-oxoglutarate + NADH + H(+) [RHEA:13753]
